Glycolysis in Sphingobium jiangsuense

Class: Carbohydrate degradation. Proteins placed by automatic annotation (unreviewed entries).

Sub-pathway: D-glyceraldehyde 3-phosphate and glycerone phosphate from D-glucose
Step 2 of 4: glucose-6-phosphate isomerase (EC 5.3.1.9). Genes: pgi (GGR43_003176, A0A7W6BP49)
  alpha-D-glucose 6-phosphate = beta-D-fructose 6-phosphate [RHEA:11816]

Sub-pathway: D-glyceraldehyde 3-phosphate from glycerone phosphate
Step 1 of 1: triose-phosphate isomerase (EC 5.3.1.1). Genes: tpiA (GGR43_000617, A0A7W6BDK3)
  D-glyceraldehyde 3-phosphate = dihydroxyacetone phosphate [RHEA:18585]

Sub-pathway: pyruvate from D-glyceraldehyde 3-phosphate
Step 2 of 5: phosphoglycerate kinase (EC 2.7.2.3). Genes: pgk (GGR43_000559, A0A7W6BDK7)
  (2R)-3-phosphoglycerate + ATP = (2R)-3-phospho-glyceroyl phosphate + ADP [RHEA:14801]
Step 3 of 5: phosphoglycerate mutase (2,3-diphosphoglycerate-dependent) (EC 5.4.2.11); phosphoglycerate mutase (2,3-diphosphoglycerate-independent) (EC 5.4.2.12). Genes: gpmA (GGR43_004214, A0A7W6FRW3)
  (2R)-2-phosphoglycerate = (2R)-3-phosphoglycerate [RHEA:15901]
Step 4 of 5: phosphopyruvate hydratase (EC 4.2.1.11). Genes: eno (GGR43_002928, A0A7W6BNP9)
  (2R)-2-phosphoglycerate = phosphoenolpyruvate + H2O [RHEA:10164]
Step 5 of 5: pyruvate kinase (EC 2.7.1.40). Genes: GGR43_004220 (A0A7W6BP15)
  pyruvate + ATP = phosphoenolpyruvate + ADP + H(+) [RHEA:18157]

Not placed at a step:
Other members. Genes: GGR43_000560 (A0A7W6BEY5)
